Pathway: Pyrimidine metabolism - Catalinimonas niigatensis
KEGG pathway cnq00240
Organism: Catalinimonas niigatensis (Prokaryotes > Bacteria > Bacteroidota > Catalinimonas)
Projected from a reference pathway through KEGG orthologs, so not all of it need apply to this organism.
Only part of this genome's gene assignments is listed here.
Class: Metabolism > Nucleotide metabolism

## Pyrimidine ribonucleotide biosynthesis, UMP => UDP/UTP,CDP/CTP (module M00052, partly present)
1) UMP <=> UDP. ATP + UMP <=> ADP + UDP (R00158, EC 2.7.4.22). Catalysed by uridylate kinase: pyrH (PZB72_09085).
2) UDP <=> UTP. Reaction R00156.
3) UTP => CTP. ATP + UTP + Ammonia <=> ADP + Orthophosphate + CTP (R00571, EC 6.3.4.2). Catalysed by CTP synthase: PZB72_26070. Alternatively: ATP + UTP + L-Glutamine + H2O <=> ADP + Orthophosphate + CTP + L-Glutamate (R00573, EC 6.3.4.2). Catalysed by CTP synthase: PZB72_26070.
4) CTP <=> CDP. Reaction R00570.

## Further reactions
L-Glutamine => Carbamoyl phosphate. 2 ATP + L-Glutamine + HCO3- + H2O <=> 2 ADP + Orthophosphate + L-Glutamate + Carbamoyl phosphate (R00575, EC 6.3.5.5). Catalysed by carbamoyl-phosphate synthase large subunit: carB (PZB72_16490); carbamoyl-phosphate synthase small subunit: carA (PZB72_08840).
N-Carbamoyl-L-aspartate <=> (S)-Dihydroorotate. (S)-Dihydroorotate + H2O <=> N-Carbamoyl-L-aspartate (R01993, EC 3.5.2.3). Catalysed by dihydroorotase: PZB72_16655, PZB72_18325.
Orotate + 5-Phospho-alpha-D-ribose 1-diphosphate <=> Orotidine 5'-phosphate. Orotidine 5'-phosphate + Diphosphate <=> Orotate + 5-Phospho-alpha-D-ribose 1-diphosphate (R01870, EC 2.4.2.10). Catalysed by orotate phosphoribosyltransferase: pyrE (PZB72_14710).
Orotidine 5'-phosphate => UMP. Orotidine 5'-phosphate <=> UMP + CO2 (R00965, EC 4.1.1.23). Catalysed by orotidine-5'-phosphate decarboxylase: pyrF (PZB72_01340).
dUTP => dUMP. dUTP + H2O <=> dUMP + Diphosphate (R02100, EC 3.6.1.23). Catalysed by dUTP diphosphatase: dut (PZB72_22355).
dTMP => dTDP. ATP + dTMP <=> ADP + dTDP (R02094, EC 2.7.4.9). Catalysed by dTMP kinase: tmk (PZB72_08465).
Uracil => UMP. UMP + Diphosphate <=> Uracil + 5-Phospho-alpha-D-ribose 1-diphosphate (R00966, EC 2.4.2.9). Catalysed by uracil phosphoribosyltransferase: upp (PZB72_22960).
UMP => Uridine. UMP + H2O <=> Uridine + Orthophosphate (R00963, EC 3.1.3.5). Catalysed by 5'/3'-nucleotidase: surE (PZB72_00775).
dUMP => dUDP. ATP + dUMP <=> ADP + dUDP (R02098, EC 2.7.4.9). Catalysed by dTMP kinase: tmk.
dUMP => Deoxyuridine. dUMP + H2O <=> Deoxyuridine + Orthophosphate (R02102, EC 3.1.3.5). Catalysed by 5'/3'-nucleotidase: surE.
Deoxyuridine => dUMP. ATP + Deoxyuridine <=> ADP + dUMP (R02099, EC 2.7.1.21). Catalysed by thymidine kinase: PZB72_13250.
dTMP => Thymidine. dTMP + H2O <=> Thymidine + Orthophosphate (R01569, EC 3.1.3.5). Catalysed by 5'/3'-nucleotidase: surE.
Thymidine => dTMP. ATP + Thymidine <=> ADP + dTMP (R01567, EC 2.7.1.21). Catalysed by thymidine kinase: PZB72_13250.
CMP => Cytidine. CMP + H2O <=> Cytidine + Orthophosphate (R00511, EC 3.1.3.5). Catalysed by 5'/3'-nucleotidase: surE.
CMP <=> CDP. ATP + CMP <=> ADP + CDP (R00512, EC 2.7.4.25). Catalysed by CMP/dCMP kinase: cmk (PZB72_08690).
dCMP => Deoxycytidine. dCMP + H2O <=> Deoxycytidine + Orthophosphate (R01664, EC 3.1.3.5). Catalysed by 5'/3'-nucleotidase: surE.
dCMP <=> dCDP. ATP + dCMP <=> ADP + dCDP (R01665, EC 2.7.4.25). Catalysed by CMP/dCMP kinase: cmk.
dCTP => dUTP. dCTP + H2O <=> dUTP + Ammonia (R02325, EC 3.5.4.13). Catalysed by dCTP deaminase: dcd (PZB72_10025), dcd (PZB72_28220).
3'-UMP => Uridine. 3'-UMP + H2O <=> Uridine + Orthophosphate (R01877, EC 3.1.3.6). Catalysed by 5'/3'-nucleotidase: surE.
3'-CMP => Cytidine. 3'-CMP + H2O <=> Cytidine + Orthophosphate (R02370, EC 3.1.3.6). Catalysed by 5'/3'-nucleotidase: surE.

## Modules complete in this genome
Pyrimidine deoxyribonucleotide biosynthesis, UDP => dTTP (M00938)
